Pathway: Protein processing in endoplasmic reticulum - Sphingobacterium oryzagri
KEGG pathway sop04141
Organism: Sphingobacterium oryzagri (Prokaryotes > Bacteria > Bacteroidota > Sphingobacterium)
Derived from the reference map by orthology, which does not show that the pathway is active here.
Only part of this genome's gene assignments is listed here.
Class: Genetic Information Processing > Folding, sorting and degradation

[Genes]
  htpG (PQ465_07685): molecular chaperone HtpG [K04079]
